Organism: Pseudonocardia asaccharolytica DSM 44247 = NBRC 16224. Proteins placed by automatic annotation (unreviewed entries).

Member: assimilatory sulfite reductase (ferredoxin) (EC 1.8.7.1). Genes: nasB (PA7_08230, A0A511CWP1)
  hydrogen sulfide + 6 oxidized [2Fe-2S]-[ferredoxin] + 3 H2O = sulfite + 6 reduced [2Fe-2S]-[ferredoxin] + 7 H(+) [RHEA:23132]

Pathway: nitrate reduction (assimilation) (nitrogen metabolism) in Pseudonocardia asaccharolytica DSM 44247 = NBRC 16224.
